Peptidyl-diphthamide biosynthesis in Babesia microti strain RI

Class: Protein modification. Proteins placed by automatic annotation (unreviewed entries).

Member: 2-(3-amino-3-carboxypropyl)histidine synthase (EC 2.5.1.108). Genes: BmR1_04g09315 (I7IA27)
  L-histidyl-[translation elongation factor 2] + S-adenosyl-L-methionine = 2-[(3S)-amino-3-carboxypropyl]-L-histidyl-[translation elongation factor 2] + S-methyl-5'-thioadenosine + H(+) [RHEA:36783]
Member: diphthine methyl ester synthase (EC 2.1.1.314). Genes: BMR1_03g01210 (A0A0K3ATF1)
  2-[(3S)-amino-3-carboxypropyl]-L-histidyl-[translation elongation factor 2] + 4 S-adenosyl-L-methionine = diphthine methyl ester-[translation elongation factor 2] + 4 S-adenosyl-L-homocysteine + 3 H(+) [RHEA:42652]
Other members. Genes: BMR1_03g03405 (A0A0K3AUK9)
